Pyridoxal 5'-phosphate salvage in Stutzerimonas stutzeri ATCC 17588 = LMG 11199

Class: Cofactor metabolism. Proteins placed by automatic annotation (unreviewed entries).

Sub-pathway: pyridoxal 5'-phosphate from pyridoxine 5'-phosphate
Step 1 of 1: pyridoxal 5'-phosphate synthase (EC 1.4.3.5). Genes: pdxH (PSTAB_1430, F8H4I7)
  pyridoxine 5'-phosphate + O2 = pyridoxal 5'-phosphate + H2O2 [RHEA:15149]
  pyridoxamine 5'-phosphate + O2 + H2O = pyridoxal 5'-phosphate + H2O2 + NH4(+) [RHEA:15817]
